Organism: Hansenula anomala. Proteins placed by automatic annotation (unreviewed entries).

Member: trimethyllysine dioxygenase (EC 1.14.11.8). Genes: WICANDRAFT_64055 (A0A1E3NXM9)
  N(6),N(6),N(6)-trimethyl-L-lysine + 2-oxoglutarate + O2 = (3S)-3-hydroxy-N(6),N(6),N(6)-trimethyl-L-lysine + succinate + CO2 [RHEA:14181]

Pathway: carnitine biosynthesis (amine and polyamine biosynthesis) in Hansenula anomala.
